Phytohormone action > gibberellin > biosynthesis > ent-kaurene oxidase
Olea europaea, MapMan bin assignment (PLAZA 5.0)

Identifier: 11.6.1.3
Parent bin: Phytohormone action > gibberellin > biosynthesis

Genes assigned to this bin (2):
- Oeu013055.2
- Oeu020234.1
